Path2Models BMID000000141923: Fatty acid biosynthesis
Organism: Wolbachia sp. subsp. Drosophila simulans (strain wRi)
42 reactions and 7 genes.
The model assigns no subsystems; reactions are grouped by the KEGG pathway of their KEGG reaction, so a group may be only a fragment of its pathway. Arrows are two-way because the pipeline did not curate directions.

reaction | equation | compartment | EC | gene rule | PMID
MNXR1835_i: Hexadecanoyl-[acyl-carrier protein]:malonyl-CoA C-acyltransferase(decarboxylating, oxoacyl- and enoyl-reducing) | H(+) + NADH(2-) + trans-Hexadec-2-enoyl-[acp] <-> NAD(+) + palmitoyl-[acyl-carrier protein] | intracellular | 1.3.1.9, 2.3.1.86 | WRi_011450 or WRi_001670 | -
MNXR36453_i: R07762 | CO(2) + 3-Oxostearoyl-[acp] + holo-[acyl-carrier protein] <-> carboxyacetyl-[acyl-carrier protein] + palmitoyl-[acyl-carrier protein] | intracellular | 2.3.1.179, 2.3.1.199, 2.3.1.41 | WRi_011670 | -
MNXR1836_i: Hexadecanoyl-[acyl-carrier protein:malonyl-CoA C-acyltransferase(decarboxylating, oxoacyl- and enoyl-reducing and thioester-hydrolysing) | H(+) + trans-Hexadec-2-enoyl-[acp] + NADPH <-> NADP(+) + palmitoyl-[acyl-carrier protein] | intracellular | 1.3.1.10, 2.3.1.85 | WRi_001670 or WRi_011450 | -
MNXR192_i: R07763 | H(+) + 3-Oxostearoyl-[acp] + NADPH <-> 3-Hydroxyoctadecanoyl-[acp] + NADP(+) | intracellular | 1.1.1.100 | WRi_004870 | -
MNXR148_i: R07764 | H2O + (2E)-Octadecenoyl-[acp] <-> 3-Hydroxyoctadecanoyl-[acp] | intracellular | 4.2.1.134 | WRi_011170 | -
MNXR190_i: (3R)-3-Hydroxypalmitoyl-[acyl-carrier-protein]:NADP+ oxidoreductase | H(+) + 3-oxopalmitoyl-[acyl-carrier protein] + NADPH <-> (3R)-3-Hydroxypalmitoyl-[acyl-carrier protein] + NADP(+) | intracellular | 1.1.1.100, 2.3.1.85, 2.3.1.86 | WRi_004870 | -
MNXR146_i: (3R)-3-Hydroxypalmitoyl-[acyl-carrier-protein] hydro-lyase | H2O + trans-Hexadec-2-enoyl-[acp] <-> (3R)-3-Hydroxypalmitoyl-[acyl-carrier protein] | intracellular | 2.3.1.85, 2.3.1.86, 4.2.1.59, 4.2.1.61 | WRi_011170 | -
MNXR188_i: (3R)-3-Hydroxytetradecanoyl-[acyl-carrier-protein]:NADP+ oxidoreductase | H(+) + 3-Oxotetradecanoyl-[acp] + NADPH <-> (3R)-3-Hydroxytetradecanoyl-[acyl-carrier protein] + NADP(+) | intracellular | 1.1.1.100, 2.3.1.85, 2.3.1.86 | WRi_004870 | -
MNXR144_i: (3R)-3-Hydroxypalmitoyl-[acyl-carrier-protein] hydro-lyase | H2O + trans-Tetradec-2-enoyl-[acp] <-> (3R)-3-Hydroxytetradecanoyl-[acyl-carrier protein] | intracellular | 2.3.1.85, 2.3.1.86, 4.2.1.59, 4.2.1.61 | WRi_011170 | -
MNXR186_i: (3R)-3-Hydroxydodecanoyl-[acyl-carrier-protein]:NADP+ oxidoreductase | H(+) + 3-Oxododecanoyl-[acp] + NADPH <-> (R)-3-Hydroxydodecanoyl-[acp] + NADP(+) | intracellular | 1.1.1.100, 2.3.1.85, 2.3.1.86 | WRi_004870 | -
MNXR142_i: (3R)-3-Hydroxybutanoyl-[acyl-carrier-protein] hydro-lyase | H2O + trans-Dodec-2-enoyl-[acp] <-> (R)-3-Hydroxydodecanoyl-[acp] | intracellular | 2.3.1.85, 2.3.1.86, 4.2.1.58, 4.2.1.59, 4.2.1.60, 4.2.1.61 | WRi_011170 | -
MNXR185_i: (3R)-3-Hydroxydecanoyl-[acyl-carrier-protein]:NADP+ oxidoreductase | H(+) + 3-Oxodecanoyl-[acp] + NADPH <-> (3R)-3-Hydroxydecanoyl-[acyl-carrier protein] + NADP(+) | intracellular | 1.1.1.100, 2.3.1.85, 2.3.1.86 | WRi_004870 | -
MNXR141_i: (3R)-3-Hydroxybutanoyl-[acyl-carrier-protein] hydro-lyase | H2O + trans-Dec-2-enoyl-[acp] <-> (3R)-3-Hydroxydecanoyl-[acyl-carrier protein] | intracellular | 2.3.1.85, 2.3.1.86, 4.2.1.58, 4.2.1.59, 4.2.1.60, 4.2.1.61 | WRi_011170 | -
MNXR196_i: (3R)-3-Hydroxyoctanoyl-[acyl-carrier-protein]:NADP+ oxidoreductase | H(+) + 3-Oxooctanoyl-[acp] + NADPH <-> (3R)-3-Hydroxyoctanoyl-[acyl-carrier protein] + NADP(+) | intracellular | 1.1.1.100, 2.3.1.85, 2.3.1.86 | WRi_004870 | -
MNXR152_i: (3R)-3-Hydroxybutanoyl-[acyl-carrier-protein] hydro-lyase | H2O + trans-Oct-2-enoyl-[acp] <-> (3R)-3-Hydroxyoctanoyl-[acyl-carrier protein] | intracellular | 2.3.1.85, 2.3.1.86, 4.2.1.58, 4.2.1.59, 4.2.1.61 | WRi_011170 | -
MNXR195_i: (3R)-3-Hydroxyhexanoyl-[acyl-carrier-protein]:NADP+ oxidoreductase | H(+) + 3-Oxohexanoyl-[acp] + NADPH <-> (R)-3-Hydroxyhexanoyl-[acp] + NADP(+) | intracellular | 1.1.1.100, 2.3.1.85, 2.3.1.86 | WRi_004870 | -
MNXR151_i: (3R)-3-Hydroxybutanoyl-[acyl-carrier-protein] hydro-lyase | H2O + trans-Hex-2-enoyl-[acp] <-> (R)-3-Hydroxyhexanoyl-[acp] | intracellular | 2.3.1.85, 2.3.1.86, 4.2.1.58, 4.2.1.59 | WRi_011170 | -
MNXR15709_i: (3R)-3-Hydroxybutanoyl-[acyl-carrier protein]:NADP+ oxidoreductase | H(+) + acetoacetyl-[acyl-carrier protein] + NADPH <-> NADP(+) + (3R)-3-Hydroxybutanoyl-[acyl-carrier protein] | intracellular | 1.1.1.100, 2.3.1.85, 2.3.1.86 | WRi_004870 | -
MNXR7646_i: (3R)-3-Hydroxybutanoyl-[acyl-carrier-protein] hydro-lyase | H2O + But-2-enoyl-[acyl-carrier protein] <-> (3R)-3-Hydroxybutanoyl-[acyl-carrier protein] | intracellular | 4.2.1.58, 4.2.1.59 | WRi_011170 | -
MNXR1832_i: Tetradecanoyl-[acyl-carrier protein]:malonyl-CoA C-acyltransferase(decarboxylating, oxoacyl- and enoyl-reducing and thioester-hydrolysing) | H(+) + trans-Tetradec-2-enoyl-[acp] + NADPH <-> NADP(+) + myristoyl-[acyl-carrier protein] | intracellular | 1.3.1.10, 2.3.1.85 | WRi_001670 or WRi_011450 | -
MNXR1831_i: Tetradecanoyl-[acyl-carrier protein]:malonyl-CoA C-acyltransferase(decarboxylating, oxoacyl- and enoyl-reducing) | H(+) + NADH(2-) + trans-Tetradec-2-enoyl-[acp] <-> myristoyl-[acyl-carrier protein] + NAD(+) | intracellular | 1.3.1.9, 2.3.1.86 | WRi_011450 or WRi_001670 | -
MNXR36129_i: Tetradecanoyl-[acyl-carrier protein]:malonyl-[acyl-carrier-protein] C-acyltransferase (decarboxylating) | CO(2) + 3-oxopalmitoyl-[acyl-carrier protein] + holo-[acyl-carrier protein] <-> carboxyacetyl-[acyl-carrier protein] + myristoyl-[acyl-carrier protein] | intracellular | 2.3.1.179, 2.3.1.180, 2.3.1.41, 2.3.1.85, 2.3.1.86 | WRi_011670 | -
MNXR36022_i: Acyl-[acyl-carrier-protein]:malonyl-[acyl-carrier-protein] C-acyltransferase (decarboxylating) | acetyl-[acyl-carrier protein] + carboxyacetyl-[acyl-carrier protein] <-> acetoacetyl-[acyl-carrier protein] + CO(2) + holo-[acyl-carrier protein] | intracellular | 2.3.1.179, 2.3.1.180, 2.3.1.41, 2.3.1.85, 2.3.1.86 | WRi_009330 or WRi_011670 | -
MNXR35617_i: acetyl-CoA:[acyl-carrier-protein] S-acetyltransferase | CoA + acetyl-[acyl-carrier protein] <-> acetyl-CoA(4-) + holo-[acyl-carrier protein] | intracellular | 2.3.1.179, 2.3.1.180, 2.3.1.38, 2.3.1.41, 2.3.1.85, 2.3.1.86 | WRi_009330 | -
MNXR54913_i: dodecanoyl-[acyl-carrier-protein]:malonyl-[acyl-carrier-protein] C-acyltransferase (decarboxylating) | CO(2) + 3-Oxotetradecanoyl-[acp] + holo-[acyl-carrier protein] <-> carboxyacetyl-[acyl-carrier protein] + a dodecanoyl-[acp] | intracellular | 2.3.1.179, 2.3.1.180, 2.3.1.41, 2.3.1.85, 2.3.1.86 | WRi_011670 | -
MNXR55308_i: Dodecanoyl-[acyl-carrier protein]:malonyl-CoA C-acyltransferase(decarboxylating, oxoacyl- and enoyl-reducing) | H(+) + NADH(2-) + trans-Dodec-2-enoyl-[acp] <-> a dodecanoyl-[acp] + NAD(+) | intracellular | 1.3.1.9, 2.3.1.86 | WRi_011450 or WRi_001670 | -
MNXR55309_i: Dodecanoyl-[acyl-carrier protein]: malonyl-CoA C-acyltransferase(decarboxylating, oxoacyl- and enoyl-reducing and thioester-hydrolysing) | H(+) + trans-Dodec-2-enoyl-[acp] + NADPH <-> NADP(+) + a dodecanoyl-[acp] | intracellular | 1.3.1.10, 2.3.1.85 | WRi_001670 or WRi_011450 | -
MNXR36855_i: Dodecanoyl-[acyl-carrier-protein] hydrolase | H2O + a dodecanoyl-[acp] <-> H(+) + laurate + holo-[acyl-carrier protein] | intracellular | 3.1.2.14, 3.1.2.21 | - | -
MNXR36128_i: Decanoyl-[acyl-carrier protein]:malonyl-[acyl-carrier-protein] C-acyltransferase (decarboxylating) | CO(2) + 3-Oxododecanoyl-[acp] + holo-[acyl-carrier protein] <-> decanoyl-[acyl-carrier protein] + carboxyacetyl-[acyl-carrier protein] | intracellular | 2.3.1.179, 2.3.1.180, 2.3.1.41, 2.3.1.85, 2.3.1.86 | WRi_011670 | -
MNXR1825_i: Decanoyl-[acyl-carrier protein]:malonyl-CoA C-acyltransferase(decarboxylating, oxoacyl- and enoyl-reducing) | H(+) + NADH(2-) + trans-Dec-2-enoyl-[acp] <-> decanoyl-[acyl-carrier protein] + NAD(+) | intracellular | 1.3.1.9, 2.3.1.86 | WRi_011450 or WRi_001670 | -
MNXR1826_i: Decanoyl-[acyl-carrier protein]:malonyl-CoA C-acyltransferase(decarboxylating, oxoacyl- and enoyl-reducing and thioester-hydrolysing) | H(+) + trans-Dec-2-enoyl-[acp] + NADPH <-> decanoyl-[acyl-carrier protein] + NADP(+) | intracellular | 1.3.1.10, 2.3.1.85 | WRi_001670 or WRi_011450 | -
MNXR1848_i: Octanoyl-[acyl-carrier protein]:malonyl-CoA C-acyltransferase(decarboxylating, oxoacyl- and enoyl-reducing and thioester-hydrolysing) | H(+) + trans-Oct-2-enoyl-[acp] + NADPH <-> NADP(+) + octanoyl-[acyl-carrier protein] | intracellular | 1.3.1.10, 2.3.1.85 | WRi_001670 or WRi_011450 | -
MNXR1846_i: Hexanoyl-[acyl-carrier protein]:oxoacyl- and enoyl-reducing and thioester-hydrolysing) | H(+) + trans-Hex-2-enoyl-[acp] + NADPH <-> Hexanoyl-[acp] + NADP(+) | intracellular | 1.3.1.10, 2.3.1.85 | WRi_001670 or WRi_011450 | -
MNXR1845_i: Hexanoyl-[acyl-carrier protein]:malonyl-CoA C-acyltransferase(decarboxylating, oxoacyl- and enoyl-reducing) | H(+) + NADH(2-) + trans-Hex-2-enoyl-[acp] <-> Hexanoyl-[acp] + NAD(+) | intracellular | 1.3.1.9, 2.3.1.86 | WRi_011450 or WRi_001670 | -
MNXR36126_i: hexanoyl-[acyl-carrier protein]:malonyl-[acyl-carrier-protein] C-acyltransferase (decarboxylating) | CO(2) + 3-Oxooctanoyl-[acp] + holo-[acyl-carrier protein] <-> carboxyacetyl-[acyl-carrier protein] + Hexanoyl-[acp] | intracellular | 2.3.1.179, 2.3.1.180, 2.3.1.41, 2.3.1.85, 2.3.1.86 | WRi_011670 | -
MNXR36127_i: Octanoyl-[acyl-carrier protein]:malonyl-[acyl-carrier-protein] C-acyltransferase (decarboxylating) | CO(2) + 3-Oxodecanoyl-[acp] + holo-[acyl-carrier protein] <-> carboxyacetyl-[acyl-carrier protein] + octanoyl-[acyl-carrier protein] | intracellular | 2.3.1.179, 2.3.1.180, 2.3.1.41, 2.3.1.85, 2.3.1.86 | WRi_011670 | -
MNXR36125_i: butyryl-[acyl-carrier protein]:malonyl-[acyl-carrier-protein] C-acyltransferase (decarboxylating) | CO(2) + 3-Oxohexanoyl-[acp] + holo-[acyl-carrier protein] <-> carboxyacetyl-[acyl-carrier protein] + Butyryl-[acp] | intracellular | 2.3.1.179, 2.3.1.180, 2.3.1.41, 2.3.1.85, 2.3.1.86 | WRi_011670 | -
MNXR1843_i: Butyryl-[acyl-carrier protein]:malonyl-CoA C-acyltransferase(decarboxylating, oxoacyl- and enoyl-reducing) | H(+) + NADH(2-) + But-2-enoyl-[acyl-carrier protein] <-> Butyryl-[acp] + NAD(+) | intracellular | 1.3.1.9, 2.3.1.86 | WRi_011450 or WRi_001670 | -
MNXR1844_i: Butyryl-[acyl-carrier protein]:malonyl-CoA C-acyltransferase(decarboxylating, oxoacyl- and enoyl-reducing and thioester-hydrolysing) | H(+) + But-2-enoyl-[acyl-carrier protein] + NADPH <-> Butyryl-[acp] + NADP(+) | intracellular | 1.3.1.10 | WRi_001670 or WRi_011450 | -
MNXR1847_i: Octanoyl-[acyl-carrier protein]:malonyl-CoA C-acyltransferase(decarboxylating, oxoacyl- and enoyl-reducing) | H(+) + NADH(2-) + trans-Oct-2-enoyl-[acp] <-> NAD(+) + octanoyl-[acyl-carrier protein] | intracellular | 1.3.1.9, 2.3.1.86 | WRi_011450 or WRi_001670 | -
MNXR1839_i: R07765 | H(+) + NADH(2-) + (2E)-Octadecenoyl-[acp] <-> Octadecanoyl-[acyl-carrier protein] + NAD(+) | intracellular | 1.3.1.93 | WRi_001670 or WRi_011450 | -
MNXR35619_i: Malonyl-CoA:[acyl-carrier-protein] S-malonyltransferase | CoA + carboxyacetyl-[acyl-carrier protein] <-> malonyl-CoA(5-) + holo-[acyl-carrier protein] | intracellular | 2.3.1.0, 2.3.1.39, 2.3.1.85, 2.3.1.86 | WRi_008340 | -